Methylotuvimicrobium sp. KM2
============================

Carbohydrate-active enzymes of this genome, by CAZy family (locus or protein name [GenBank protein]).
Taxonomy ID: 3133976
Lineage: cellular organisms; Bacteria; Pseudomonadati; Pseudomonadota; Gammaproteobacteria; Methylococcales; Methylococcaceae; Methylotuvimicrobium; unclassified Methylotuvimicrobium
Glycoside Hydrolases (GH) in 37 proteins; GlycosylTransferases (GT) in 52 proteins; Polysaccharide Lyases (PL) in 1 proteins; Carbohydrate Esterases (CE) in 1 proteins; Carbohydrate-Binding Modules (CBM) in 10 proteins

GH3
  WJM45_18345 (NagZ) [WYW70856.1]
GH13
  WJM45_12245 (fragment) [WYW69701.1]
  WJM45_18255 [WYW70838.1]
  WJM45_06105 (TreS) [WYW72554.1]
  WJM45_03215 [WYW71992.1]
  WJM45_15365 [WYW70292.1]
  WJM45_12380 (TreY) [WYW69728.1]
GH17+GT2
  WJM45_00950 [WYW71557.1]
GH19
  WJM45_15235 [WYW70270.1]
  WJM45_02870 [WYW71926.1]
  WJM45_10065 [WYW73315.1]
GH23
  WJM45_20160 [WYW71197.1]
  WJM45_06355 [WYW72602.1]
  WJM45_11840 [WYW69624.1]
  WJM45_04435 (MltF) [WYW72233.1]
  WJM45_10195 [WYW73341.1]
  WJM45_06945 [WYW72718.1]
GH23+CBM50+CBM50+CBM50
  WJM45_05560 [WYW72446.1]
GH57
  WJM45_06715 [WYW72672.1]
  WJM45_03960 [WYW72139.1]
  WJM45_18265 [WYW70840.1]
  WJM45_18280 [WYW70843.1]
GH73
  WJM45_14445 (FlgJ) [WYW70120.1]
GH77
  WJM45_18275 (MalQ) [WYW70842.1]
GH103
  WJM45_04395 (MltB) [WYW72225.1]
  WJM45_17455 (MltB) [WYW70688.1]
GH119
  WJM45_02475 [WYW71853.1]
GHnc
  WJM45_15155 [WYW70254.1]
  WJM45_16175 [WYW70446.1]
  WJM45_00220 [WYW71420.1]
  WJM45_09730 [WYW73252.1]
  WJM45_10255 (MltG) [WYW73353.1]
GT1
  WJM45_19745 [WYW73516.1]
GT2
  WJM45_06425 [WYW72615.1]
  WJM45_06455 [WYW72621.1]
  WJM45_06400 [WYW72610.1]
  WJM45_03535 (fragment) [WYW72054.1]
  WJM45_17880 [WYW70769.1]
  WJM45_06460 [WYW72622.1]
  WJM45_06440 [WYW72618.1]
  WJM45_00310 [WYW71438.1]
  WJM45_06435 [WYW72617.1]
  WJM45_19825 [WYW71130.1]
  WJM45_06470 [WYW72624.1]
  WJM45_06545 [WYW72639.1]
  WJM45_03545 [WYW72056.1]
  WJM45_03520 [WYW72051.1]
  WJM45_18955 [WYW70965.1]
  WJM45_03420 [WYW72032.1]
  WJM45_00315 [WYW71439.1]
GT4
  WJM45_00320 [WYW71440.1]
  WJM45_06450 [WYW72620.1]
  WJM45_03630 [WYW72073.1]
  WJM45_00305 [WYW71437.1]
  WJM45_10885 [WYW69441.1]
  WJM45_03530 [WYW72053.1]
  WJM45_03200 [WYW73431.1]
  WJM45_15770 [WYW70367.1]
  WJM45_03585 [WYW72064.1]
  WJM45_06570 [WYW72644.1]
  WJM45_06515 [WYW72633.1]
  WJM45_03425 [WYW72033.1]
  WJM45_06575 [WYW72645.1]
GT5
  WJM45_18260 (GlgA) [WYW70839.1]
  WJM45_18295 (GlgA) [WYW70846.1]
GT19
  WJM45_15325 (LpxB) [WYW70284.1]
GT28
  WJM45_18795 (MurG) [WYW70936.1]
GT30
  WJM45_05385 (WaaA) [WYW72414.1]
GT35
  WJM45_09370 [WYW73184.1]
  WJM45_13725 (fragment) [WYW69983.1]
  WJM45_02225 [WYW73428.1]
  WJM45_20820 (GlgP) [WYW71323.1]
GT41
  WJM45_20095 [WYW71184.1]
GT51
  WJM45_09135 (MtgA) [WYW73140.1]
  WJM45_03695 [WYW72086.1]
  WJM45_08475 (MrcB) [WYW73012.1]
GT81
  WJM45_13825 [WYW70003.1]
GT119
  WJM45_17450 (RodA) [WYW70687.1]
  WJM45_18800 (FtsW) [WYW70937.1]
GT121
  WJM45_06675 [WYW72664.1]
GTnc
  WJM45_03955 [WYW72138.1]
  WJM45_06465 (fragment) [WYW72623.1]
  WJM45_11770 [WYW69611.1]
PLnc
  WJM45_00910 [WYW71549.1]
CE11
  WJM45_18760 (LpxC) [WYW70929.1]
CBM26+GH13
  WJM45_11495 [WYW69560.1]
CBM48+GH13
  WJM45_12375 (TreZ) [WYW69727.1]
  WJM45_18290 (GlgB) [WYW70845.1]
  WJM45_16505 (GlgX) [WYW70508.1]
CBM50
  WJM45_17750 [WYW70743.1]
  WJM45_08675 (LysM) [WYW73050.1]
  WJM45_11200 [WYW69502.1]
  WJM45_11070 [WYW69477.1]
CBMnc+GH13
  WJM45_18250 (GlgB) [WYW70837.1]